Purine biosynthesis in Campylobacter jejuni sub jejuni NCTC 11168 ATCC 700819

Genome GCF_000009085.1 (Campylobacterota); 16 of 20 orthologous groups present.

- PurF, Glutamine phosphoribosylpyrophosphate amidotransferase (COG0034; EC 2.4.2.14): Cj0196c (YP_002343654.1, 445 aa)
- PurD, Phosphoribosylamine-glycine ligase (COG0151; EC 6.3.4.13): Cj1250 (YP_002344641.1, 416 aa)
- PurN, Folate-dependent phosphoribosylglycinamide formyltransferase (COG0299; EC 2.1.2.2): Cj0187c (YP_002343645.1, 188 aa)
- PurU, Formyltetrahydrofolate hydrolase (COG0788; EC 3.5.1.10): Cj0790 (YP_002344197.1, 274 aa)
- PurL1, Phosphoribosylformylglycinamidine (FGAM) synthase, synthetase domain (COG0046; EC 6.3.5.3): Cj0955c (YP_002344353.1, 728 aa)
- PurL2, Phosphoribosylformylglycinamidine (FGAM) synthase, glutamine amidotransferase domain (COG0047; EC 6.3.5.3): Cj0514 (YP_002343946.1, 223 aa)
- PurS, Phosphoribosylformylglycinamidine (FGAM) synthase, PurS subunit (COG1828; EC 6.3.5.3): Cj0513 (YP_002343945.1, 81 aa)
- PurM, Phosphoribosylaminoimidazole (AIR) synthetase (COG0150; EC 6.3.3.1): Cj1529c (YP_002344901.1, 329 aa)
- PurE, Phosphoribosylcarboxyaminoimidazole (NCAIR) mutase (COG0041; EC 5.4.99.18): Cj0702 (YP_002344120.1, 164 aa)
- PurC, Phosphoribosylaminoimidazole-succinocarboxamide (SAICAR) synthase (COG0152; EC 6.3.2.6): Cj0512 (YP_002343944.1, 236 aa)
- PurB, Adenylosuccinate lyase (COG0015; EC 4.3.2.2): Cj0023 (YP_002343495.1, 442 aa), Cj1394 (YP_002344779.1, 455 aa)
- PurH, Phosphoribosylaminoimidazolecarboxamide formyltransferase (AICAR transformylase) (COG0138; EC 2.1.2.3): Cj0953c (YP_002344351.1, 510 aa)
- PurA, Adenylosuccinate synthase (COG0104; EC 6.3.4.4): Cj1498c (YP_002344878.1, 416 aa)
- GuaB, IMP dehydrogenase/GMP reductase (COG0516; EC 1.1.1.205): Cj1058c (YP_002344453.1, 485 aa)
- GuaA1, GMP synthase, glutamine amidotransferase domain (COG0518; EC 6.3.5.2): Cj1248 (YP_002344639.1, 511 aa)
- GuaA2, GMP synthase, PP-ATPase domain/subunit (COG0519; EC 6.3.5.2): Cj1248 (YP_002344639.1, 511 aa)
Not found in this genome: PurT (COG0027), PurK (COG0026), PurP (COG1759), PurO (COG3363)
